MapMan bin: Lipid metabolism > lipid-A biosynthesis > tetra-acyl-disaccharide kinase (LpxK)
Species: Chenopodium quinoa
Database: MapMan bin assignment (MapMan store resource 546)
Identifier: 5.6.5
Parent bin: Lipid metabolism > lipid-A biosynthesis

Genes assigned to this bin (2):
- aur62015801-ra
- aur62020414-ra
